Organism: Mucilaginibacter terrigena. Proteins placed by automatic annotation (unreviewed entries).

Member: anhydro-N-acetylmuramic acid kinase (EC 2.7.1.170). Genes: anmK (EWM62_15375, A0A4Q5LKA1)
  1,6-anhydro-N-acetyl-beta-muramate + ATP + H2O = N-acetyl-D-muramate 6-phosphate + ADP + H(+) [RHEA:24952]

Pathway: peptidoglycan recycling (cell wall biogenesis) in Mucilaginibacter terrigena.
